Organism: Oryza sativa ssp. indica
Source: MapMan bin assignment (PLAZA 5.0)

Genes assigned to this bin (1):
- OsR498G0612354800.01

MapMan bin: RNA processing > organelle machinery > RNA modification > A-to-I RNA editing > chloroplast-tRNA adenosine deaminase
Identifier: 16.11.3.4.1
Parent bin: RNA processing > organelle machinery > RNA modification > A-to-I RNA editing
